S-adenosyl-L-methionine biosynthesis in Drosophila virilis

Class: Amino-acid biosynthesis. Proteins placed by automatic annotation (unreviewed entries).

Sub-pathway: S-adenosyl-L-methionine from L-methionine
Step 1 of 1: methionine adenosyltransferase (EC 2.5.1.6). Genes: Dvir\GJ16217 (Dvir_GJ16217, B4MDB4)
  L-methionine + ATP + H2O = S-adenosyl-L-methionine + phosphate + diphosphate [RHEA:21080]
